A KEGG organism pathway
Organism: Seohaeicola sp. tig00000074 (Prokaryotes > Bacteria > Alphaproteobacteria > Seohaeicola)
Projected from a reference pathway through KEGG orthologs, so not all of it need apply to this organism.
Only part of this genome's gene assignments is listed here.

Reaction sequence 1
1. L-Arginine => L-Ornithine. L-Arginine + H2O <=> L-Ornithine + Urea (R00551, EC 3.5.3.1). Catalysed by arginase: rocF (ACMUJL_02320).
2. L-Ornithine => Putrescine. L-Ornithine <=> Putrescine + CO2 (R00670, EC 4.1.1.17). Catalysed by ornithine decarboxylase: ACMUJL_09250.

Reaction sequence 2 (genes listed for only part of it)
1. L-Glutamate => L-Glutamyl 5-phosphate. ATP + L-Glutamate <=> ADP + L-Glutamyl 5-phosphate (R00239, EC 2.7.2.11). Catalysed by glutamate 5-kinase: proB (ACMUJL_01665).
2. L-Glutamyl 5-phosphate => L-Glutamate 5-semialdehyde. Reaction R03313.
3. L-Glutamate 5-semialdehyde <=> (S)-1-Pyrroline-5-carboxylate. L-Glutamate 5-semialdehyde <=> (S)-1-Pyrroline-5-carboxylate + H2O (R03314). Non-enzymatic.
4. (S)-1-Pyrroline-5-carboxylate <=> L-Proline. L-Proline + NADP+ <=> (S)-1-Pyrroline-5-carboxylate + NADPH + H+ (R01251, EC 1.5.1.2). Catalysed by pyrroline-5-carboxylate reductase: proC (ACMUJL_06605).

Reaction sequence 3
1. L-Proline => (S)-1-Pyrroline-5-carboxylate. L-Proline + Quinone <=> (S)-1-Pyrroline-5-carboxylate + Hydroquinone (R01253, EC 1.5.5.2). Catalysed by RHH-type transcriptional regulator, proline utilization regulon repressor / proline dehydrogenase / delta 1-pyrroline-5-carboxylate dehydrogenase: putA (ACMUJL_03335).
2. (S)-1-Pyrroline-5-carboxylate <=> L-Glutamate 5-semialdehyde. L-Glutamate 5-semialdehyde <=> (S)-1-Pyrroline-5-carboxylate + H2O (R03314). Non-enzymatic.
3. L-Glutamate 5-semialdehyde => L-Glutamate. L-Glutamate 5-semialdehyde + NADP+ + H2O <=> L-Glutamate + NADPH + H+ (R13148, EC 1.2.1.88). Catalysed by RHH-type transcriptional regulator, proline utilization regulon repressor / proline dehydrogenase / delta 1-pyrroline-5-carboxylate dehydrogenase: putA.

Further reactions
  Agmatine => Putrescine. Agmatine + H2O <=> Putrescine + Urea (R01157, EC 3.5.3.11). Catalysed by agmatinase: speB (ACMUJL_02115).
  gamma-L-Glutamylputrescine => gamma-Glutamyl-gamma-aminobutyraldehyde. gamma-L-Glutamylputrescine + H2O + Oxygen <=> gamma-Glutamyl-gamma-aminobutyraldehyde + Ammonia + Hydrogen peroxide (R07415, EC 1.4.3.-). Catalysed by gamma-glutamylputrescine oxidase: ACMUJL_04040.
  (S)-1-Pyrroline-5-carboxylate <=> L-Proline. L-Proline + NAD+ <=> (S)-1-Pyrroline-5-carboxylate + NADH + H+ (R01248, EC 1.5.1.2). Catalysed by pyrroline-5-carboxylate reductase: proC.
  N-Methylhydantoin <=> N-Carbamoylsarcosine. ATP + N-Methylhydantoin + 2 H2O <=> ADP + Orthophosphate + N-Carbamoylsarcosine (R03187, EC 3.5.2.14). Catalysed by N-methylhydantoinase B: ACMUJL_00840.
  L-Glutamate 5-semialdehyde => L-Glutamate. L-Glutamate 5-semialdehyde + NAD+ + H2O <=> L-Glutamate + NADH + H+ (R00245, EC 1.2.1.88). Catalysed by RHH-type transcriptional regulator, proline utilization regulon repressor / proline dehydrogenase / delta 1-pyrroline-5-carboxylate dehydrogenase: putA.
  (S)-1-Pyrroline-5-carboxylate => L-Glutamate. (S)-1-Pyrroline-5-carboxylate + NAD+ + 2 H2O <=> L-Glutamate + NADH + H+ (R00707, EC 1.2.1.88). Catalysed by RHH-type transcriptional regulator, proline utilization regulon repressor / proline dehydrogenase / delta 1-pyrroline-5-carboxylate dehydrogenase: putA.
  L-1-Pyrroline-3-hydroxy-5-carboxylate => Hydroxyproline. Hydroxyproline + NAD+ <=> L-1-Pyrroline-3-hydroxy-5-carboxylate + NADH + H+ (R03291, EC 1.5.1.2). Catalysed by pyrroline-5-carboxylate reductase: proC.
  L-1-Pyrroline-3-hydroxy-5-carboxylate => Hydroxyproline. Hydroxyproline + NADP+ <=> L-1-Pyrroline-3-hydroxy-5-carboxylate + NADPH + H+ (R03293, EC 1.5.1.2). Catalysed by pyrroline-5-carboxylate reductase: proC.
  L-4-Hydroxyglutamate semialdehyde => L-erythro-4-Hydroxyglutamate. L-erythro-4-Hydroxyglutamate + NADH + H+ <=> L-4-Hydroxyglutamate semialdehyde + NAD+ + H2O (R05051, EC 1.2.1.88). Catalysed by RHH-type transcriptional regulator, proline utilization regulon repressor / proline dehydrogenase / delta 1-pyrroline-5-carboxylate dehydrogenase: putA.
  L-1-Pyrroline-3-hydroxy-5-carboxylate => L-erythro-4-Hydroxyglutamate. L-1-Pyrroline-3-hydroxy-5-carboxylate + NAD+ + 2 H2O <=> L-erythro-4-Hydroxyglutamate + NADH + H+ (R04444, EC 1.2.1.88). Catalysed by RHH-type transcriptional regulator, proline utilization regulon repressor / proline dehydrogenase / delta 1-pyrroline-5-carboxylate dehydrogenase: putA.
  L-1-Pyrroline-3-hydroxy-5-carboxylate => L-erythro-4-Hydroxyglutamate. L-1-Pyrroline-3-hydroxy-5-carboxylate + NADP+ + 2 H2O <=> L-erythro-4-Hydroxyglutamate + NADPH + H+ (R04445, EC 1.2.1.88). Catalysed by RHH-type transcriptional regulator, proline utilization regulon repressor / proline dehydrogenase / delta 1-pyrroline-5-carboxylate dehydrogenase: putA.
  Peptide => L-Proline. Peptide + H2O <=> L-Proline + Peptide (R00135, EC 3.4.11.5). Catalysed by proline iminopeptidase: pip (ACMUJL_11955).

This pathway is Arginine and proline metabolism - Seohaeicola sp. tig00000074.
KEGG pathway seoh00330
Class: Metabolism > Amino acid metabolism

Modules complete in this genome
  Polyamine biosynthesis, arginine => ornithine => putrescine (M00134)
  Proline biosynthesis, glutamate => proline (M00015)
  Proline degradation, proline => glutamate (M00970)
